One subsystem of EMBL GEMs Lactobacillus alimentarius DSM 20249, a genome-scale metabolic model of Lactobacillus alimentarius DSM 20249: 4 reactions and 1 gene.
The model file names no subsystems; reactions are grouped by the subsystem or pathway that their identifiers have in BiGG, VMH, KEGG or MetaCyc, so a group may be only a fragment of its pathway.

1. Benzoylsuccinyl-CoA thiolase
   CoA + 4 H+ + O-Succinylbenzoyl-CoA ⇌ Succinyl-CoA + Benzoyl-CoA  (cytosol)

2. Succinyl:benzoate CoA transferase
   4 H+ + Succinyl-CoA + Benzoate ⇌ Succinate + Benzoyl-CoA  (cytosol)

3. Benzyl alcohol dehydrogenase, EC 1.1.1.90
   NAD+ + Benzyl alcohol ⇌ H+ + NADH + Benzaldehyde  (cytosol)
   Genes: WP_057739426.1

4. Benzaldehyde dehydrogenase, EC 1.2.1.29
   H2O + NAD+ + Benzaldehyde → 2 H+ + NADH + Benzoate  (cytosol)

Subsystem: Aromatic Compound degradation